Gluconeogenesis in Bradyrhizobium uaiense

Class: Carbohydrate biosynthesis. Proteins placed by automatic annotation (unreviewed entries).

Member: fructose-bisphosphatase (EC 3.1.3.11); fructose-bisphosphate aldolase (EC 4.1.2.13). Genes: fbp (FNJ47_38210, A0A6P1BSH6)
  beta-D-fructose 1,6-bisphosphate + H2O = beta-D-fructose 6-phosphate + phosphate [RHEA:11064]
  beta-D-fructose 1,6-bisphosphate = D-glyceraldehyde 3-phosphate + dihydroxyacetone phosphate [RHEA:14729]
Member: triose-phosphate isomerase (EC 5.3.1.1). Genes: tpiA (FNJ47_07585, A0A6P1BBP1)
  D-glyceraldehyde 3-phosphate = dihydroxyacetone phosphate [RHEA:18585]
Member: phosphoenolpyruvate carboxykinase (ATP) (EC 4.1.1.49). Genes: pckA (FNJ47_16650, A0A6P1BIR6)
  oxaloacetate + ATP = phosphoenolpyruvate + ADP + CO2 [RHEA:18617]
